Glycogen biosynthesis in Laodelphax striatellus

Class: Glycan biosynthesis. Proteins placed by automatic annotation (unreviewed entries).

Member: glycogen(starch) synthase (EC 2.4.1.11). Genes: LSTR_LSTR007043 (A0A482WJG5)
  [(1->4)-alpha-D-glucosyl](n) + UDP-alpha-D-glucose = [(1->4)-alpha-D-glucosyl](n+1) + UDP + H(+) [RHEA:18549]
Member: UTP--glucose-1-phosphate uridylyltransferase (EC 2.7.7.9). Genes: LSTR_LSTR005429 (A0A482WWD3)
  alpha-D-glucose 1-phosphate + UTP + H(+) = UDP-alpha-D-glucose + diphosphate [RHEA:19889]
